Pyruvate metabolism - Metamycoplasma orale
KEGG pathway mob00620
Organism: Metamycoplasma orale (Prokaryotes > Bacteria > Mycoplasmatota > Metamycoplasma)
Genes are placed on KEGG's reference pathway by orthology. The organism may not use every step.
Only part of this genome's gene assignments is listed here.
Class: Metabolism > Carbohydrate metabolism

[Reactions]
  Acetyl phosphate <=> Acetate. ATP + Acetate <=> ADP + Acetyl phosphate (R00315, EC 2.7.2.1). Catalysed by acetate kinase: ackA (NCTC10112_00541).
  Phosphoenolpyruvate => Pyruvate. ATP + Pyruvate <=> ADP + Phosphoenolpyruvate (R00200, EC 2.7.1.40). Catalysed by pyruvate kinase: pyk (NCTC10112_00237).
  Phosphoenolpyruvate => Pyruvate. Nucleoside triphosphate + Pyruvate <=> NDP + Phosphoenolpyruvate (R02320, EC 2.7.1.40). Catalysed by pyruvate kinase: pyk.
  (S)-Lactate <=> Pyruvate. (S)-Lactate + NAD+ <=> Pyruvate + NADH + H+ (R00703, EC 1.1.1.27). Catalysed by L-lactate dehydrogenase: ldh (NCTC10112_00462).
